MapMan bin: Phytohormone action > signalling peptides > CRP (cysteine-rich-peptide) category > RALF/RALFL-peptide activity > receptor CrRLK1L chaperone (LLG)
Species: Schrenkiella parvula
Database: MapMan bin assignment (PLAZA 5.0)
Identifier: 11.10.2.4.3
Parent bin: Phytohormone action > signalling peptides > CRP (cysteine-rich-peptide) category > RALF/RALFL-peptide activity

Genes assigned to this bin (4):
Sp6g18020, Sp3g33950, Sp7g24390, Sp7g26240
